Propanoate metabolism in Agrobacterium fabrum str C58
Subsystem of AGORA2 Agrobacterium fabrum str C58, a genome-scale metabolic model of Agrobacterium fabrum str C58, version 2.01. It holds 5 reactions and 12 genes.

- Acetoacetate + ATP + CoA => Acetoacetyl-CoA + AMP + Diphosphate in the cytosol. Acetoacetyl Coenzyme A:Acetate Coa-Transferase (EC 6.2.1.16), encoded by ATU_RS19305 or ((ATU_RS17040 or ATU_RS06990 or ATU_RS22645 or ATU_RS17080 or ATU_RS01950 or ATU_RS08200) and unknown gene). Rhea 16120; KEGG R01357; MetaNetX MNXR95136.
- ATP + CoA + Propionate => ADP + phosphate + Propanoyl-CoA in the cytosol. Acetate Coenzyme A Ligase (ADP-Forming) (EC 6.2.1.13), encoded by unknown gene and acs. MetaNetX MNXR95221.
- ATP + Bicarbonate + Propanoyl-CoA => ADP + H+ + (S)-methylmalonyl-CoA(5-) + phosphate in the cytosol. Propionyl-CoA carboxylase (EC 6.4.1.3), encoded by ATU_RS16610 or ATU_RS16635. MetaNetX MNXR83988.
- (R)-methylmalonyl-CoA(5-) <=> (S)-methylmalonyl-CoA(5-) in the cytosol. methylmalonyl-CoA epimerase (EC 5.1.99.1), encoded by mce. MetaNetX MNXR83385.
- Succinyl-CoA <=> (R)-methylmalonyl-CoA(5-) in the cytosol. Methylmalonyl-CoA mutase (EC 5.4.99.2), encoded by scpA. MetaNetX MNXR3604.

Genes: ATU_RS19305, ATU_RS17040, ATU_RS06990, ATU_RS22645, ATU_RS17080, ATU_RS01950, ATU_RS08200, acs, mce, scpA, ATU_RS16610, ATU_RS16635